Lysine degradation - Pukyongiella litopenaei
KEGG pathway thas00310
Organism: Pukyongiella litopenaei (Prokaryotes > Bacteria > Alphaproteobacteria > Pukyongiella)
The steps and any description are KEGG's general ones. This genome's genes are matched to them by orthology.
Class: Metabolism > Amino acid metabolism

Reactions:
- 5-Oxopentanoate <=> Glutarate. 5-Oxopentanoate + NAD+ + H2O <=> Glutarate + NADH + H+ (R02401, EC 1.2.1.20). Catalysed by succinate-semialdehyde dehydrogenase / glutarate-semialdehyde dehydrogenase: C6Y53_08975, C6Y53_19835.
- Glutarate => Glutaryl-CoA. Glutarate + Succinyl-CoA <=> Glutaryl-CoA + Succinate (R13035, EC 2.8.3.-). Catalysed by glutaryl-CoA transferase: C6Y53_06600.
- Glutaryl-CoA => Crotonoyl-CoA. Glutaryl-CoA + Electron-transferring flavoprotein <=> Crotonoyl-CoA + Reduced electron-transferring flavoprotein + CO2 (R02488, EC 1.3.8.6). Catalysed by glutaryl-CoA dehydrogenase: C6Y53_01065.
- Crotonoyl-CoA => (S)-3-Hydroxybutanoyl-CoA. (S)-3-Hydroxybutanoyl-CoA <=> Crotonoyl-CoA + H2O (R03026, EC 4.2.1.17). Catalysed by 3-hydroxyacyl-CoA dehydrogenase / enoyl-CoA hydratase / 3-hydroxybutyryl-CoA epimerase: C6Y53_09885, C6Y53_17575.
- (S)-3-Hydroxybutanoyl-CoA <=> Acetoacetyl-CoA. (S)-3-Hydroxybutanoyl-CoA + NAD+ <=> Acetoacetyl-CoA + NADH + H+ (R01975, EC 1.1.1.35). Catalysed by 3-hydroxyacyl-CoA dehydrogenase / enoyl-CoA hydratase / 3-hydroxybutyryl-CoA epimerase: C6Y53_09885, C6Y53_17575.
- Acetoacetyl-CoA => Acetyl-CoA. 2 Acetyl-CoA <=> CoA + Acetoacetyl-CoA (R00238, EC 2.3.1.9). Catalysed by acetyl-CoA C-acetyltransferase: C6Y53_07665, C6Y53_08300, C6Y53_08715, C6Y53_09880, C6Y53_17580.
- L-Pipecolate => (S)-2,3,4,5-Tetrahydropyridine-2-carboxylate. (S)-2,3,4,5-Tetrahydropyridine-2-carboxylate <=> L-Pipecolate (R08414). Catalysed by L-pipecolate oxidase: C6Y53_13735.
- L-2-Aminoadipate 6-semialdehyde <=> L-2-Aminoadipate (R13037). Catalysed by L-aminoadipate-semialdehyde dehydrogenase: C6Y53_06775.
- [Dihydrolipoyllysine-residue succinyltransferase] S-glutaryldihydrolipoyllysine => Glutaryl-CoA. Glutaryl-CoA + Enzyme N6-(dihydrolipoyl)lysine <=> CoA + [Dihydrolipoyllysine-residue succinyltransferase] S-glutaryldihydrolipoyllysine (R02571, EC 2.3.1.61). Catalysed by 2-oxoglutarate dehydrogenase E2 component (dihydrolipoamide succinyltransferase): odhB (C6Y53_06650).
- Enzyme N6-(dihydrolipoyl)lysine => Enzyme N6-(lipoyl)lysine. Enzyme N6-(dihydrolipoyl)lysine + NAD+ <=> Enzyme N6-(lipoyl)lysine + NADH + H+ (R07618, EC 1.8.1.4). Catalysed by dihydrolipoyl dehydrogenase: lpdA (C6Y53_06645), lpdA (C6Y53_13985), lpdA (C6Y53_17670).
- L-Lysine => N6-(L-1,3-Dicarboxypropyl)-L-lysine. N6-(L-1,3-Dicarboxypropyl)-L-lysine + NAD+ + H2O <=> L-Lysine + 2-Oxoglutarate + NADH + H+ (R00715, EC 1.5.1.7). Catalysed by saccharopine dehydrogenase (NAD+, L-lysine forming): C6Y53_08610.
- D-Lysine <=> 6-Amino-2-oxohexanoate. D-Lysine + 2-Oxo acid <=> 6-Amino-2-oxohexanoate + D-Amino acid (R02851, EC 2.6.1.21). Catalysed by D-alanine transaminase: C6Y53_06925.
- 4-Trimethylammoniobutanal => 4-Trimethylammoniobutanoate. 4-Trimethylammoniobutanal + NAD+ + H2O <=> 4-Trimethylammoniobutanoate + NADH + H+ (R03283, EC 1.2.1.3). Catalysed by aldehyde dehydrogenase (NAD+): C6Y53_08635, C6Y53_08765, C6Y53_13425.

Compounds on the reference map, across all species:
Acetyl-CoA; 2-Oxoglutarate; Glycine; Succinate; L-Lysine; Thiamin diphosphate; Butanoyl-CoA; Acetoacetate; 2-Oxoadipate; Acetoacetyl-CoA; L-Pipecolate; 5-Aminopentanoate; N6-(L-1,3-Dicarboxypropyl)-L-lysine; (S)-2,3,4,5-Tetrahydropyridine-2-carboxylate; Carnitine; Glutarate; Glutaryl-CoA; D-Lysine; Crotonoyl-CoA; L-2-Aminoadipate; 5-Aminopentanamide; (R)-2-Hydroxyglutarate; (3S)-3,6-Diaminohexanoate; (S)-3-Hydroxybutanoyl-CoA; 4-Trimethylammoniobutanal; 4-Trimethylammoniobutanoate; (3S,5S)-3,5-Diaminohexanoate; Procollagen 5-hydroxy-L-lysine; (3S)-3-Hydroxy-N6,N6,N6-trimethyl-L-lysine; Cadaverine; Protein lysine; N6-Acetyl-L-lysine; 5-Acetamidopentanoate; (S)-2-Hydroxyglutarate; 6-Amino-2-oxohexanoate; 5-Oxopentanoate; 5-Phosphooxy-L-lysine; (S)-5-Amino-3-oxohexanoic acid; N6,N6,N6-Trimethyl-L-lysine; D-Lysopine; L-2-Aminoadipate 6-semialdehyde; Delta1-Piperideine-2-carboxylate; 5-(D-Galactosyloxy)-L-lysine-procollagen; (2R,5S)-2,5-Diaminohexanoate; L-3-Aminobutyryl-CoA; Protein N6-methyl-L-lysine; Protein N6,N6-dimethyl-L-lysine; Protein N6,N6,N6-trimethyl-L-lysine; 6-Acetamido-2-oxohexanoate; 2-Amino-5-oxohexanoate; [Dihydrolipoyllysine-residue succinyltransferase] S-glutaryldihydrolipoyllysine; 5-Aminopentanal; Enzyme N6-(lipoyl)lysine; Enzyme N6-(dihydrolipoyl)lysine; L-Hydroxylysine; 4-Carboxy-1-hydroxybutyryl-ThPP

Related pathways:
- Citrate cycle (TCA cycle); Lysine biosynthesis; Penicillin and cephalosporin biosynthesis; Biotin metabolism
